Organism: Mycolicibacterium psychrotolerans. Proteins placed by automatic annotation (unreviewed entries).

Sub-pathway: carbamoyl phosphate from L-arginine
Step 1 of 2: arginine deiminase (EC 3.5.3.6). Genes: arcA_1 (MPSYJ_20380, A0A7I7M9M8), arcA_2 (MPSYJ_48170, A0A7I7MGX8)
  L-arginine + H2O = L-citrulline + NH4(+) [RHEA:19597]

Pathway: L-arginine degradation via ADI pathway (amino-acid degradation) in Mycolicibacterium psychrotolerans.
